MapMan bin: Chromatin organisation > post-translational histone modification > histone acetylation > NuA4 histone acetyltransferase complex > TINTIN module > methylation reader component MRG
Species: Lupinus albus
Database: MapMan bin assignment (PLAZA 5.0)
Identifier: 12.3.1.1.3.2
Parent bin: Chromatin organisation > post-translational histone modification > histone acetylation > NuA4 histone acetyltransferase complex > TINTIN module

Genes assigned to this bin (5):
Lalb_Chr25g0279131, Lalb_Chr09g0333901, Lalb_Chr05g0226181, Lalb_Chr23g0267341, Lalb_Chr09g0333911
